Glycerol degradation via glycerol kinase pathway in Micromonospora echinofusca

Class: Polyol metabolism. Proteins placed by automatic annotation (unreviewed entries).

Sub-pathway: sn-glycerol 3-phosphate from glycerol
Step 1 of 1: glycerol kinase (EC 2.7.1.30). Genes: glpK (GA0070610_0550, A0A1C5G3I6)
  glycerol + ATP = sn-glycerol 3-phosphate + ADP + H(+) [RHEA:21644]
